Organism: Citrullus lanatus subsp. vulgaris cv. Charleston Gray
Source: WatermelonCyc enzyme list, placed on PMN pathways by enzyme name (computationally predicted pathway/genome database)

Reaction steps:
1. chitin + H2O => 2 chitodextrin (EC 3.2.1.14)
   enzyme: endochitinase, encoded by CLCG06G006700, CLCG11G003580, CLCG11G003590, CLCG11G003600, CLCG06G012140, CLCG06G012150, CLCG06G012160, CLCG04G000480, CLCG02G000560, CLCG00G003850, CLCG00G003860, CLCG00G004270, CLCG00G004280, CLCG00G004410, CLCG00G006390, CLCG08G011310, CLCG01G020770, CLCG01G000630, CLCG01G020780, CLCG01G020790, CLCG01G020800, CLCG01G000710, CLCG01G022510, CLCG01G022520, CLCG02G020680, CLCG05G001150, CLCG05G001170, CLCG05G004470, CLCG03G001790, CLCG05G008580, CLCG01G007190, CLCG03G006570, CLCG10G000380

Genes (33): CLCG06G006700, CLCG11G003580, CLCG11G003590, CLCG11G003600, CLCG06G012140, CLCG06G012150, CLCG06G012160, CLCG04G000480, CLCG02G000560, CLCG00G003850, CLCG00G003860, CLCG00G004270, CLCG00G004280, CLCG00G004410, CLCG00G006390, CLCG08G011310, CLCG01G020770, CLCG01G000630, CLCG01G020780, CLCG01G020790, CLCG01G020800, CLCG01G000710, CLCG01G022510, CLCG01G022520, CLCG02G020680, CLCG05G001150, CLCG05G001170, CLCG05G004470, CLCG03G001790, CLCG05G008580, CLCG01G007190, CLCG03G006570, CLCG10G000380

This is the pathway chitin degradation III (carnivorous plants)

Identifier: PWY-6814
Pathway class: Chitin Degradation
Evidence in the reference record: computational

Summary (from the reference record of this pathway):
A few plants have specialized their physiology to consume and digest insects as a source of nutrients [PMID 20009546]. There are several species of such carnivorous plants, Nepenthes popularly known as the pitcher plant is one such plant. The pitchers are specialized morphological adaptations geared to trap, retain and digest insects [PMID 21135573]. The pitcher contains fluids rich in digestive enzymes and is highly acidic. Studies have shown that, when a prey is trapped, the pH in the picther fluid drops. This is considered a significant step for digestion and absorption of prey-derived nutrients. The lowering of pH or acidification is brought about by proton-pumps. In this study [PMID 11525511], three kinds of pumps were identified which are spatially distributed in the pitchers. Plasma-membrane (PM) H+-ATPase gene, NaPHA3, was considerably higher in the pitchers followed by the putative vacuolar H+-ATPase gene, NaVHA1, or the putative vacuolar H+-pyrophosphatase gene, NaV-HP1. Expression analysis showed that PM H+-ATPase gene, Na-PHA1, was seen in the head cells of digestive glands in the lower part of pitchers, where proton extrusion may occur [PMID 11525511]. Several other enzymes are reported in the pitcher fluids such as beta-D-xylosidase, beta-1,3-glucanase and chitinases. The exact sequence of biochemical digestion of prey is yet to be elucidated, here we have shown a metabolic cluster of reactions that have been characterized so far: a) proton pumps, and b) chitinases from pitchers of Nepenthes [PMID 18183948]. The chitinases are essential for the degradation of the hard chitin exteriors of the insect preys.
